TNFs bind their physiological receptors

Organism: Bos taurus
Source: Reactome R-BTA-5669034

Inferred computationally, by protein orthology, from the curated human pathway; names of forms and residue numbers follow that pathway's proteins.

Parent pathway: TNFR2 non-canonical NF-kB pathway

References, PMID: 16443545

Steps (the source gives no order; links and order are inferred where one step's product is used by another):

Step 1. EDA binds EDAR
Reaction: EDA + EDAR → EDA:EDAR
Takes place in: plasma membrane
Where:
  EDA:EDAR = complex of EDA, EDAR
References, PMID: 10484778, 14656435, 24070496, 20979233
Next: step 2

Step 2. EDA:EDAR binds EDARADD
Reaction: EDARADD [cytosol] + EDA:EDAR [plasma membrane] → EDA:EDAR:EDARADD [plasma membrane]
Where:
  EDA:EDAR:EDARADD = complex of EDARADD, EDA:EDAR
References, PMID: 11882293, 20222921

Step 3. CD70 binds CD27
Reaction: CD70 homotrimer + CD27 → CD27:CD70 homotrimer
Takes place in: plasma membrane
Where:
  CD70 homotrimer = complex of 3 CD70
  CD27:CD70 homotrimer = complex of CD70 homotrimer, CD27
References, PMID: 1655907, 22197273, 22801960, 8120384

Step 4. LTA trimer binds TNFRSF1A,1B,14
Reaction: LTA trimer + TNFRSF1A,1B,14 → LTA trimer:TNFRSF1A,1B,14
Takes place in: plasma membrane
Where:
  LTA trimer = complex of 3 LTA
  TNFRSF1A,1B,14 = any of TNFRSF1B, TNFRSF1A(30-45)
  LTA trimer:TNFRSF1A,1B,14 = complex of LTA trimer, TNFRSF1A,1B,14
References, PMID: 12949498

Step 5. TNFRSF6B binds TNFSF6,14,15
Reaction: TNFRSF6B [extracellular region] + TNFSF6,14,15 [plasma membrane] → TNFRSF6B:TNFSF6,14,15 [plasma membrane]
Where:
  TNFSF6,14,15 = any of TNFSF14, TNFSF15
  TNFRSF6B:TNFSF6,14,15 = complex of TNFRSF6B, TNFSF6,14,15
References, PMID: 21300286, 10597252

Step 6. TNFSF9 binds TNFRSF9
Reaction: 3 TNFRSF9 + TNFSF9 trimer → TNFSF9:TNFRSF9
Takes place in: plasma membrane
Where:
  TNFSF9 trimer = complex of 3 TNFSF9
  TNFSF9:TNFRSF9 = complex of 3 TNFRSF9, TNFSF9 trimer
References, PMID: 16924475, 12021777, 11937529, 20032458

Step 7. OX40L binds OX40
Reaction: OX40L trimer + 3 TNFRSF4 → 3xOX40:OX40L trimer
Takes place in: plasma membrane
Where:
  OX40L trimer = complex of 3 TNFSF4
  3xOX40:OX40L trimer = complex of OX40L trimer, 3 TNFRSF4
References, PMID: 20510730, 16501042, 15470070, 15356117, 7913952, 20307208

Step 8. CD30L binds CD30
Reaction: TNFSF8 + TNFRSF8 → TNFSF8:TNFRSF8
Takes place in: plasma membrane
Where:
  TNFSF8:TNFRSF8 = complex of TNFSF8, TNFRSF8
References, PMID: 9514701, 15322151, 10192335, 8871664, 9353251

Step 9. TNFSF18 binds TNFRSF18
Reaction: A0A3Q1M9X1 + TNFSF18 → TNFSF18:TNFRSF18
Takes place in: plasma membrane
Where:
  TNFSF18:TNFRSF18 = complex of A0A3Q1M9X1, TNFSF18
References, PMID: 10074428

Step 10. sBAFF,sAPRIL binds TACI,BCMA
Reaction: 3 TAC1,BCMA [plasma membrane] + sBAFF,sAPRIL trimers [extracellular region] → sBAFF,sAPRIL:3xTAC1,BCMA [plasma membrane]
Where:
  TAC1,BCMA = any of TNFRSF13B, TNFRSF17
  sBAFF,sAPRIL trimers = any of sAPRIL trimer, sBAFF trimer
  sAPRIL trimer = complex of 3 TNFSF13
  sBAFF trimer = complex of 3 TNFSF13B
  sBAFF,sAPRIL:3xTAC1,BCMA = complex of 3 TAC1,BCMA, sBAFF,sAPRIL trimers
References, PMID: 10801128, 11571266, 15697217, 10398604, 12721620, 10359578, 10898980, 22017435

Step 11. RANKL binds OPG
Reaction: RANKL,sRANKL trimer [extracellular region] + 3 TNFRSF11B [plasma membrane] → TNFSF11,sTNFSF11 trimer:3xTNFRSF11B [plasma membrane]
Where:
  RANKL,sRANKL trimer = any of RANKL trimer, sRANKL trimer
  RANKL trimer = complex of 3 TNFSF11(1-317)
  sRANKL trimer = complex of 3 TNFSF11(140-317)
  TNFSF11,sTNFSF11 trimer:3xTNFRSF11B = complex of RANKL,sRANKL trimer, 3 TNFRSF11B
References, PMID: 22664871, 18606301, 17632511, 12189164, 9878548, 10615125

Step 12. TNFSF15 binds TNFRSF25
Reaction: TNFSF15 + TNFRSF25 → TNFRSF25:TNFSF15
Takes place in: plasma membrane
Where:
  TNFRSF25:TNFSF15 = complex of TNFSF15, TNFRSF25
References, PMID: 18571443, 11911831

Members (26): A0A3Q1M9X1, CD27, CD70, EDA, EDAR, EDARADD, LTA, TNFRSF11B, TNFRSF13B, TNFRSF17, TNFRSF1A, TNFRSF1B, TNFRSF25, TNFRSF4, TNFRSF6B, TNFRSF8, TNFRSF9, TNFSF11, TNFSF13, TNFSF13B, TNFSF14, TNFSF15, TNFSF18, TNFSF4, TNFSF8, TNFSF9